Pathway: Nitrogen metabolism - Martelella mediterranea
KEGG pathway mmed00910
Organism: Martelella mediterranea (Prokaryotes > Bacteria > Alphaproteobacteria > Martelella)
The steps and any description are KEGG's general ones. This genome's genes are matched to them by orthology.
Class: Metabolism > Energy metabolism

Assimilatory nitrate reduction, nitrate => ammonia (module M00531, partly present)
(1) Nitrate <=> Nitrite. Nitrite + Acceptor + H2O <=> Nitrate + Reduced acceptor (R00798, EC 1.7.99.-). Catalysed by nitrate reductase / nitrite oxidoreductase, alpha subunit: narG (Mame_04191); nitrate reductase / nitrite oxidoreductase, beta subunit: narH (Mame_04190); nitrate reductase gamma subunit: narI (Mame_04188).
(2) Nitrite => Ammonia. Ammonia + 3 NAD+ + 2 H2O <=> Nitrite + 3 NADH + 3 H+ (R00787, EC 1.7.1.4). Catalysed by nitrite reductase [NAD(P)H] small subunit: nasE (Mame_04173); nitrite reductase [NAD(P)H] large subunit: nasD (Mame_04174). Alternatively: Ammonia + 3 NADP+ + 2 H2O <=> Nitrite + 3 NADPH + 3 H+ (R00789, EC 1.7.1.4). Catalysed by nitrite reductase [NAD(P)H] small subunit: nasE; nitrite reductase [NAD(P)H] large subunit: nasD.

Further reactions
* Nitrate => Nitrite. Nitrate + Hydroquinone <=> Nitrite + Quinone + H2O (R09497, EC 1.7.5.1). Catalysed by nitrate reductase / nitrite oxidoreductase, alpha subunit: narG; nitrate reductase / nitrite oxidoreductase, beta subunit: narH; nitrate reductase gamma subunit: narI.
* Carbamoyl phosphate => Carbamate. ATP + Carbamate <=> ADP + Carbamoyl phosphate (R01395, EC 2.7.2.2). Catalysed by carbamate kinase: arcC1 (Mame_00241).
* Ammonia => L-Glutamine. ATP + L-Glutamate + Ammonia <=> ADP + Orthophosphate + L-Glutamine (R00253, EC 6.3.1.2). Catalysed by glutamine synthetase: puuA (Mame_01242), glnA_1 (Mame_02553), glnA_2 (Mame_02986).
* L-Glutamate <=> Ammonia. L-Glutamate + NAD+ + H2O <=> 2-Oxoglutarate + Ammonia + NADH + H+ (R00243, EC 1.4.1.2). Catalysed by glutamate dehydrogenase: gdhB (Mame_02286).
* L-Glutamate <=> Ammonia. L-Glutamate + NADP+ + H2O <=> 2-Oxoglutarate + Ammonia + NADPH + H+ (R00248, EC 1.4.1.13, 1.4.1.4). Catalysed by glutamate dehydrogenase (NADP+): gdhA (Mame_05074); glutamate synthase (NADPH) large chain: gltB_1 (Mame_00994); glutamate synthase (NADPH) small chain: gltB_2 (Mame_00998).
* L-Glutamine => L-Glutamate. 2 L-Glutamate + NADP+ <=> L-Glutamine + 2-Oxoglutarate + NADPH + H+ (R00114, EC 1.4.1.13). Catalysed by glutamate synthase (NADPH) large chain: gltB_1; glutamate synthase (NADPH) small chain: gltB_2.
* CO2 => HCO3-. HCO3- + H+ <=> CO2 + H2O (R10092, EC 4.2.1.1). Catalysed by carbonic anhydrase: mtcA2 (Mame_02243), cynT (Mame_02284); carbonic anhydrase: Mame_02516.
* 2-Nitropropane => Nitrite. Ethylnitronate + Oxygen + Reduced FMN <=> Acetaldehyde + Nitrite + FMN + H2O (R00025, EC 1.13.12.16). Catalysed by nitronate monooxygenase: Mame_00511, Mame_01649.
* Formamide => Ammonia + Formate. Formamide + H2O <=> Formate + Ammonia (R00524, EC 3.5.1.49). Catalysed by formamidase: fmdA_2 (Mame_00490).
* Nitrile => Ammonia. Nitrile + 2 H2O <=> Carboxylate + Ammonia (R00540, EC 3.5.5.1). Catalysed by nitrilase: Mame_01813.

Other genes on the map
* narK (Mame_04192): Nitrite facilitator 1 [K02575]
* nrtA_1 (Mame_04177): Nitrate transport protein NrtA precursor [K15576]
* cmpB_2 (Mame_04176): Bicarbonate transport system permease protein CmpB [K15577]
* cmpD_1 (Mame_04175): Bicarbonate transport ATP-binding protein CmpD [K15578; EC 7.3.2.4]
